# Cyanoamino acid metabolism - Leptotrichia sp. oral taxon 498
KEGG pathway leq00460
Organism: Leptotrichia sp. oral taxon 498 (Prokaryotes > Bacteria > Fusobacteriota > Leptotrichia)
Derived from the reference map by orthology, which does not show that the pathway is active here.
Class: Metabolism > Metabolism of other amino acids

Reactions:
* L-Aspartate => L-Asparagine. ATP + L-Aspartate + Ammonia <=> AMP + Diphosphate + L-Asparagine (R00483, EC 6.3.1.1). Catalysed by aspartate--ammonia ligase: BCB68_00965.
* Glycine <=> L-Serine. 5,10-Methylenetetrahydrofolate + Glycine + H2O <=> Tetrahydrofolate + L-Serine (R00945, EC 2.1.2.1). Catalysed by glycine hydroxymethyltransferase: glyA (BCB68_10090).
